Alpha-ribazole biosynthesis in Chitinophaga oryziterrae

Class: Nucleoside biosynthesis. Proteins placed by automatic annotation (unreviewed entries).

Sub-pathway: alpha-ribazole from 5,6-dimethylbenzimidazole
Step 1 of 2: nicotinate-nucleotide--dimethylbenzimidazole phosphoribosyltransferase (EC 2.4.2.21). Genes: cobT (GO495_20330, A0A6N8JCD6)
  5,6-dimethylbenzimidazole + nicotinate beta-D-ribonucleotide = alpha-ribazole 5'-phosphate + nicotinate + H(+) [RHEA:11196]
